MapMan bin: Phytohormone action > signalling peptides
Species: Musa acuminata
Database: MapMan bin assignment (PLAZA 5.0)
Identifier: 11.10
Parent bin: Phytohormone action
Child terms with annotated genes: Phytohormone action > signalling peptides > NCRP (non-cysteine-rich-peptide) category (112); Phytohormone action > signalling peptides > CRP (cysteine-rich-peptide) category (120)

Phytohormone action > signalling peptides > NCRP (non-cysteine-rich-peptide) category (112):
Ma00_g01600, Ma00_g03730, Ma01_g05500, Ma01_g05590, Ma01_g07370, Ma01_g17120, Ma02_g07390, Ma02_g10170, Ma02_g13210, Ma02_g15720, Ma02_g17590, Ma02_g18150, Ma02_g18760, Ma02_g18860, Ma02_g19470, Ma03_g00150, Ma03_g10540, Ma03_g11870, Ma03_g16010, Ma03_g21610, Ma03_g22890, Ma03_g26990, Ma03_g28220, Ma03_g30170, Ma03_g32570,
Ma04_g02290, Ma04_g03490, Ma04_g04810, Ma04_g09520, Ma04_g16900, Ma04_g21820, Ma04_g22060, Ma04_g31770, Ma04_g32520, Ma04_g33360, Ma05_g01840, Ma05_g05960, Ma05_g08550, Ma05_g11980, Ma05_g15430, Ma05_g21630, Ma05_g22030, Ma05_g24420, Ma05_g25010, Ma05_g27530, Ma05_g29740, Ma05_g31070, Ma06_g01600, Ma06_g06880, Ma06_g07710,
Ma06_g10530, Ma06_g15010, Ma06_g15320, Ma06_g16750, Ma06_g18680, Ma06_g19510, Ma06_g28640, Ma06_g28720, Ma06_g32680, Ma06_g33310, Ma06_g36030, Ma06_g36490, Ma06_g37120, Ma06_g37390, Ma07_g01760, Ma07_g03280, Ma07_g04250, Ma07_g04260, Ma07_g09900, Ma07_g10380, Ma07_g12120, Ma07_g13120, Ma07_g14670, Ma07_g18220, Ma07_g21050,
Ma07_g25250, Ma08_g00860, Ma08_g02010, Ma08_g03450, Ma08_g08120, Ma08_g12650, Ma08_g19670, Ma08_g27040, Ma08_g30900, Ma09_g01210, Ma09_g03380, Ma09_g03870, Ma09_g08010, Ma09_g08780, Ma09_g09490, Ma09_g11040, Ma09_g18410, Ma09_g22390, Ma09_g24550, Ma09_g26860, Ma09_g27410, Ma09_g28940, Ma09_g29130, Ma10_g09200, Ma10_g09340,
Ma10_g09410, Ma10_g11410, Ma10_g13830, Ma10_g15220, Ma10_g20690, Ma10_g20750, Ma10_g26570, Ma10_g26960, Ma10_g27300, Ma11_g02170, Ma11_g06500, Ma11_g22660

Phytohormone action > signalling peptides > CRP (cysteine-rich-peptide) category (120):
Ma00_g00480, Ma00_g02450, Ma00_g03350, Ma00_g03830, Ma01_g07030, Ma01_g18360, Ma01_g19450, Ma01_g22330, Ma02_g03600, Ma02_g20680, Ma02_g21220, Ma03_g04350, Ma03_g06480, Ma03_g09530, Ma03_g17580, Ma03_g25230, Ma03_g32190, Ma04_g02380, Ma04_g09860, Ma04_g14820, Ma04_g15520, Ma04_g26230, Ma04_g38710, Ma04_g39220, Ma05_g01910,
Ma05_g03960, Ma05_g04160, Ma05_g05160, Ma05_g08460, Ma05_g09030, Ma05_g16430, Ma05_g19670, Ma05_g23520, Ma05_g23530, Ma05_g27630, Ma05_g29400, Ma05_g30300, Ma05_g30830, Ma06_g00870, Ma06_g03940, Ma06_g04390, Ma06_g08150, Ma06_g08860, Ma06_g09450, Ma06_g12630, Ma06_g16280, Ma06_g18520, Ma06_g20150, Ma06_g22700, Ma06_g24050,
Ma06_g24690, Ma06_g27500, Ma06_g29490, Ma06_g34210, Ma07_g00750, Ma07_g01190, Ma07_g02250, Ma07_g03560, Ma07_g03840, Ma07_g04340, Ma07_g07940, Ma07_g09280, Ma07_g10910, Ma07_g13440, Ma07_g19330, Ma07_g21450, Ma07_g22280, Ma07_g23190, Ma07_g26140, Ma07_g26290, Ma07_g27180, Ma08_g00950, Ma08_g01580, Ma08_g01920, Ma08_g03750,
Ma08_g06530, Ma08_g11990, Ma08_g15310, Ma08_g16720, Ma08_g20980, Ma08_g22160, Ma08_g22790, Ma08_g26480, Ma08_g27520, Ma08_g28910, Ma08_g30120, Ma09_g00370, Ma09_g01620, Ma09_g01630, Ma09_g02840, Ma09_g04110, Ma09_g04790, Ma09_g08940, Ma09_g08960, Ma09_g12330, Ma09_g13940, Ma09_g14310, Ma09_g18480, Ma09_g27770, Ma10_g00740,
Ma10_g01590, Ma10_g11240, Ma10_g11510, Ma10_g15450, Ma10_g18110, Ma10_g27660, Ma10_g27670, Ma10_g30110, Ma11_g02710, Ma11_g09110, Ma11_g09450, Ma11_g09980, Ma11_g12310, Ma11_g14570, Ma11_g16850, Ma11_g18860, Ma11_g19150, Ma11_g22880, Ma11_g23810, Ma11_g25110
